Glycine biosynthesis in Gracilibacillus thailandensis

Class: Amino-acid biosynthesis. Proteins placed by automatic annotation (unreviewed entries).

Sub-pathway: glycine from L-serine
Step 1 of 1: glycine hydroxymethyltransferase (EC 2.1.2.1). Genes: glyA (GH885_07060, A0A6N7QVI0)
  (6R)-5,10-methylene-5,6,7,8-tetrahydrofolate + glycine + H2O = (6S)-5,6,7,8-tetrahydrofolate + L-serine [RHEA:15481]
